Protein lipoylation via exogenous pathway in Anopheles quadriannulatus

Class: Protein modification. Proteins placed by automatic annotation (unreviewed entries).

Other members. Genes: AQUA003103 (A0A182WZY6)
